A KEGG organism pathway
Organism: Sulfurisphaera tokodaii (Prokaryotes > Archaea > Thermoproteota > Sulfurisphaera)
Projected from a reference pathway through KEGG orthologs, so not all of it need apply to this organism.

Interactions and regulation (reference wiring, genes placed by orthology)
Key: -> activation, -| inhibition, => induced expression, =| repressed expression, --- binding, -+- dissociation, ..> indirect effect, -/- lost interaction, ... state change.
Molybdate/Tungstate is linked to the complex of STK_20350 [wtpC] + STK_20330 [wtpB] + STK_20340 [wtpA] (relation type not given)
Maltose/Maltodextrin is linked to malK/STK_19170 [msmX] (relation type not given)
Galactose oligosaccharide/Cyclomaltodextrin/Maltodextrin is linked to the complex of malK/STK_19170 [msmX] + malG + malF + malE (relation type not given)
Melibiose/Raffinose/Isomaltotriose is linked to malK/STK_19170 [msmX] (relation type not given)
Mannitol/D-Sorbitol is linked to malK/STK_19170 [msmX] (relation type not given)
Sucrose/Maltose/alpha,alpha-Trehalose is linked to malK/STK_19170 [msmX] (relation type not given)
Cellobiose is linked to malK/STK_19170 [msmX] (relation type not given)
alpha-1,5-L-Arabinobiose/alpha-1,5-L-Arabinotriose/alpha-1,5-L-Arabinotetraose is linked to malK/STK_19170 [msmX] (relation type not given)
Chitobiose is linked to malK/STK_19170 [msmX] (relation type not given)
D-Glucose/D-Mannose is linked to malK/STK_19170 [msmX] (relation type not given)
Biotin is linked to STK_11350 [ecfT] (relation type not given)

Genes
STK_20340: putative ABC transporter substrate-binding protein [K15495]
STK_20330: putative ABC transporter permease protein [K15496]
STK_20350: putative ABC transporter ATP-binding protein [K15497; EC 7.3.2.5, 7.3.2.6]
malK (STK_11060): putative maltose ABC transporter ATP-binding protein [K10112; EC 7.5.2.-]
STK_19170: putative ABC transporter ATP-binding protein [K10112; EC 7.5.2.-]
malE (STK_11030): putative maltose ABC transporter maltose-binding protein [K15770]
malF (STK_11040): putative maltose ABC transporter permease protein [K15771]
malG (STK_11050): putative maltose ABC transporter permease protein [K15772]
STK_11350: putative ABC transporter permease protein [K16785]

This pathway is ABC transporters - Sulfurisphaera tokodaii.
KEGG pathway sto02010
Class: Environmental Information Processing > Membrane transport
